Organism: Oryza sativa ssp. indica
Source: MapMan bin assignment (PLAZA 5.0)

Genes assigned to this bin (1):
- OsR498G0101148900.01

MapMan bin: RNA processing > pre-mRNA splicing > U2-type-intron-specific major spliceosome > U2 small nuclear ribonucleoprotein particle (snRNP) > pre-mRNA splicing factor (SFPS/DRT111)
Identifier: 16.2.1.2.8
Parent bin: RNA processing > pre-mRNA splicing > U2-type-intron-specific major spliceosome > U2 small nuclear ribonucleoprotein particle (snRNP)
